L-cysteine biosynthesis in Colletotrichum orbiculare MAFF 240422

Class: Amino-acid biosynthesis. Proteins placed by automatic annotation (unreviewed entries).

Sub-pathway: L-cysteine from L-homocysteine and L-serine
Step 1 of 2: cystathionine beta-synthase (EC 4.2.1.22). Genes: CYS4 (Cob_v003429, N4VTH0)
  L-homocysteine + L-serine = L,L-cystathionine + H2O [RHEA:10112]
